cyanide detoxification I

Organism: Zea mays Ms71
Source: MaizeGDB_E2P2_Ms71 E2P2 pathway table (computationally predicted pathway/genome database)

Identifier: ASPSYNII-PWY
Synonyms: asparagine biosynthesis II; β-cyanoalanine biosynthesis; cyanide detoxification
Pathway class: Degradation/Utilization/Assimilation - Other; L-asparagine Biosynthesis; Cyanide Detoxification
Linked pathways: hydrogen cyanide -> cyanide degradation
Evidence in the reference record: computational, curator inference
References: PMID 16786295, 11060302, 10889265

Summary (from the reference record of this pathway):
Since the early 1960s, studies have shown that C-14 labelled hydrocyanic acid can be incorporated to asparagine in the seedlings of an array of plants, including sorghum, barley, pea, flax, and soybean [PMID 4798760]. Enzymes that catalyze the two sequential reactions, β-cyanoalanine synthase and β-cyanoalanine hydrolase have been isolated and their enzyme activities have been confirmed in Arabidopsis and other higher plants[PMID 4627358, 11060302, 1055433, 10845460, 10889265]. However the significance of this pathway in asparagine biosynthesis is still not clear. It is argued that it may only serve a role in cyanide detoxification[PMID 4627358, 11060302]. Cyanide is toxic to all living cells. It is a by-product of ethylene biosynthesis in plants (see ethylene biosynthesis I (plants)) and is detoxified to β-cyanoalanine, a non-protein amino acid. β-cyanoalanine is wide-spread in higher plants and is neurotoxic to many animals. It can serve as a plant defense molecule against predators. In many plants, β-cyanoalanine can be further metabolized to asparagine and aspartate[PMID 11060302]. In addition to be a byproduct of ethylene biosynthesis, cyanide is also released from cyanogenic plants, as a defense mechanism (see linamarin degradation).

Steps:
1. L-cysteine + hydrogen cyanide => hydrogen sulfide + 3-cyano-L-alanine + H+ (EC 4.4.1.9; L-3-CYANOALANINE-SYNTHASE-RXN)
   enzyme: L-3-cyanoalanine synthase, encoded by Zm00035ab091510
2. H+ + 2 H2O + 3-cyano-L-alanine => ammonium + L-aspartate (EC 3.5.5.4; 3.5.5.4-RXN)
   enzyme: cyanoalanine nitrilase, encoded by Zm00035ab191250, Zm00035ab257410, Zm00035ab459550
3. H+ + H2O + 3-cyano-L-alanine <=> L-asparagine (EC 4.2.1.65; 3-CYANOALANINE-HYDRATASE-RXN)
   no enzyme is linked to this step in the database
   follows step 1

Genes (4): Zm00035ab091510, Zm00035ab191250, Zm00035ab257410, Zm00035ab459550
